Organism: Virgisporangium aurantiacum. Proteins placed by automatic annotation (unreviewed entries).

Sub-pathway: D-glyceraldehyde 3-phosphate and beta-D-fructose 6-phosphate from D-ribose 5-phosphate and D-xylulose 5-phosphate (non-oxidative stage)
Step 2 of 3: transaldolase (EC 2.2.1.2). Genes: tal1 (Vau01_065290, A0A8J3Z9X0)
  D-sedoheptulose 7-phosphate + D-glyceraldehyde 3-phosphate = D-erythrose 4-phosphate + beta-D-fructose 6-phosphate [RHEA:17053]

Sub-pathway: D-ribulose 5-phosphate from D-glucose 6-phosphate (oxidative stage)
Step 1 of 3: glucose-6-phosphate dehydrogenase (NADP(+)) (EC 1.1.1.49); glucose-6-phosphate dehydrogenase [NAD(P)(+)] (EC 1.1.1.363). Genes: zwf_1 (Vau01_000960, A0A8J3YZM1), zwf_3 (Vau01_065310, A0A8J3ZC70), zwf_2 (Vau01_018740, A0A8J4DYE5)
  D-glucose 6-phosphate + NADP(+) = 6-phospho-D-glucono-1,5-lactone + NADPH + H(+) [RHEA:15841]
Step 2 of 3: 6-phosphogluconolactonase (EC 3.1.1.31). Genes: pgl (Vau01_065330, A0A8J3Z9V3)
  6-phospho-D-glucono-1,5-lactone + H2O = 6-phospho-D-gluconate + H(+) [RHEA:12556]
Step 3 of 3: phosphogluconate dehydrogenase (NADP(+)-dependent, decarboxylating) (EC 1.1.1.44). Genes: Vau01_001170 (A0A8J4DWK4)
  6-phospho-D-gluconate + NADP(+) = D-ribulose 5-phosphate + CO2 + NADPH [RHEA:10116]

Pathway: pentose phosphate pathway (carbohydrate degradation) in Virgisporangium aurantiacum.
